A KEGG organism pathway
Organism: Helicobacter mustelae (Prokaryotes > Bacteria > Campylobacterota > Helicobacter)
Projected from a reference pathway through KEGG orthologs, so not all of it need apply to this organism.

## Reactions
- (Z)-But-2-ene-1,2,3-tricarboxylate <=> (2S,3R)-3-Hydroxybutane-1,2,3-tricarboxylate. (2S,3R)-3-Hydroxybutane-1,2,3-tricarboxylate <=> (Z)-But-2-ene-1,2,3-tricarboxylate + H2O (R04425, EC 4.2.1.99). Catalysed by aconitate hydratase 2 / 2-methylisocitrate dehydratase: acnB (HMU05550).
- Propanoyl-CoA => 2-Oxobutanoate. 2 Oxidized ferredoxin + 2-Oxobutanoate + CoA <=> 2 Reduced ferredoxin + Propanoyl-CoA + CO2 + 2 H+ (R01199, EC 1.2.7.1). Catalysed by pyruvate ferredoxin oxidoreductase alpha subunit: HMU05420; pyruvate ferredoxin oxidoreductase beta subunit: HMU05430; pyruvate ferredoxin oxidoreductase delta subunit: HMU05410; pyruvate ferredoxin oxidoreductase gamma subunit: HMU05400.
- Propanoate <=> Propanoyl phosphate. ATP + Propanoate <=> ADP + Propanoyl phosphate (R01353, EC 2.7.2.1). Catalysed by acetate kinase: ackA (HMU00350).
- Acetyl-CoA => Malonyl-CoA. ATP + Acetyl-CoA + HCO3- <=> ADP + Orthophosphate + Malonyl-CoA (R00742, EC 6.4.1.2). Catalysed by acetyl-CoA carboxylase, biotin carboxylase subunit: accC (HMU02350); acetyl-CoA carboxylase carboxyl transferase subunit alpha: accA (HMU05490); acetyl-CoA carboxylase carboxyl transferase subunit beta: accD (HMU01340); acetyl-CoA carboxylase biotin carboxyl carrier protein: accB (HMU02340).

This pathway is Propanoate metabolism - Helicobacter mustelae.
KEGG pathway hms00640
Class: Metabolism > Carbohydrate metabolism
